Carbon fixation pathways in prokaryotes - Mycobacterium marinum M
KEGG pathway mmi00720
Organism: Mycobacterium marinum M (Prokaryotes > Bacteria > Actinomycetota > Mycobacterium)
Projected from a reference pathway through KEGG orthologs, so not all of it need apply to this organism.
Class: Metabolism > Energy metabolism

Carbon fixation is an important pathway for autotrophs living in various environments. Plants and cyanobacteria fix CO2 as organic compounds using solar energy mainly by the reductive pentose phosphate cycle (also called Calvin cycle, Calvin-Benson cycle, or Calvin-Benson-Bassham cycle). There are, at least, five additional carbon fixation pathways known to exist in autotrophic bacteria and archaea, which differ in reducing compounds, energy source, and oxygen sensitivity of enzymes. (i) The reductive citric acid cycle (Arnon-Buchanan cycle) is found in microaerophiles and anaerobes, such as green sulfur bacteria. In one complete turn of this cycle, four molecules of CO2 are fixed by the enzymes that are sensitive to oxygen, resulting in the production of one molecule of oxaloacetate, which is itself an intermediate of the cycle. (ii) The reductive acetyl-CoA pathway (Wood-Ljungdahl pathway) is found in strictly anaerobic bacteria and archaea (Proteobacteria, Planctomycetes, Spirochaetes, and Euryarchaeota), some of which are methane-forming. A bifunctional enzyme, carbon monoxide dehydrogenase/acetyl-CoA synthase, catalyzes the reactions from CO2 to CO and from CO2 to a methyl group, and then to generate acetyl-CoA. (iii) The 3-hydroxypropionate bicycle is found in some green non-sulphur bacteria of the family Chloroflexaceae. In one complete turn of this bicycle, three molecules of bicarbonate are converted into one molecule of pyruvate. In addition, this bicycle provides the secondary benefit of useful intermediates for biosynthesis: acetyl-CoA, glyoxylate, and succinyl-CoA. (iv) The hydroxypropionate-hydroxybutyrate cycle is found in aerobic Crenarchaeota, Acidianus, Metallosphaera, and Sulfolobales. Some of the intermediates and the carboxylation reactions are the same as in the 3-hydroxypropionate bicycle. One complete turn of this cycle generates two molecules of acetyl-CoA, one of which is reutilized in the the cycle and the other is removed for cell material biosynthesis. (v) The dicarboxylate-hydroxybutyrate cycle was named after its intermediates: succinate (a kind of dicarboxylate) and hydroxybutyrate. This cycle has been found only in Ignicoccus hospitals, a strictly anaerobic hyperthermophilic archaea. Recent genome study suggests that this cycle may exist in Desulfurococcales (to which Ignicoccus belongs) and Thermoproteales (a taxon close to the origin of archaea). The first half of the cycle, from acetyl-CoA to succinate-CoA, corresponds to the reductive citric acid cycle and the latter half of the cycle, from succinate-CoA to two molecules of acetyl-CoA, corresponds to the hydroxypropionate-hydroxybutyrate cycle.

Phosphate acetyltransferase-acetate kinase pathway, acetyl-CoA => acetate (module M00579, complete in this genome):
1) Acetyl-CoA <=> Acetyl phosphate. Acetyl-CoA + Orthophosphate <=> CoA + Acetyl phosphate (R00230, EC 2.3.1.8). Catalysed by phosphate acetyltransferase: pta (MMAR_0710).
2) Acetyl phosphate <=> Acetate. ATP + Acetate <=> ADP + Acetyl phosphate (R00315, EC 2.7.2.1). Catalysed by acetate kinase: ackA (MMAR_0711).

Reductive citrate cycle (Arnon-Buchanan cycle) (module M00173, partly present):
1) Acetyl-CoA => Pyruvate. 2 Reduced ferredoxin + Acetyl-CoA + CO2 + 2 H+ <=> 2 Oxidized ferredoxin + Pyruvate + CoA (R01196, EC 1.2.7.1, 1.2.7.11). Catalysed by 2-oxoglutarate/2-oxoacid ferredoxin oxidoreductase subunit alpha: porA (MMAR_3803); 2-oxoglutarate/2-oxoacid ferredoxin oxidoreductase subunit beta: porB (MMAR_3802); pyruvate-ferredoxin/flavodoxin oxidoreductase: MMAR_3408. Alternatively: Pyruvate + CoA + Oxidized flavodoxin <=> Acetyl-CoA + CO2 + Reduced flavodoxin (R10866, EC 1.2.8.1). Catalysed by pyruvate-ferredoxin/flavodoxin oxidoreductase: MMAR_3408.
2) Pyruvate => Phosphoenolpyruvate. ATP + Pyruvate + H2O <=> AMP + Phosphoenolpyruvate + Orthophosphate (R00199, EC 2.7.9.2). Catalysed by pyruvate, water dikinase: MMAR_3410. Alternatively: ATP + Pyruvate + Orthophosphate <=> AMP + Phosphoenolpyruvate + Diphosphate (R00206, EC 2.7.9.1). Catalysed by pyruvate, orthophosphate dikinase: ppdK (MMAR_4331).
3) Phosphoenolpyruvate => Oxaloacetate. Orthophosphate + Oxaloacetate <=> H2O + Phosphoenolpyruvate + CO2 (R00345, EC 4.1.1.31). Catalysed by phosphoenolpyruvate carboxylase: ppc (MMAR_2247).
  Alternative to steps 2-3: Pyruvate => Oxaloacetate. ATP + Pyruvate + HCO3- <=> ADP + Orthophosphate + Oxaloacetate (R00344, EC 6.4.1.1). Catalysed by pyruvate carboxylase: pca (MMAR_1749).
4) Oxaloacetate => (S)-Malate. (S)-Malate + NAD+ <=> Oxaloacetate + NADH + H+ (R00342, EC 1.1.1.37). Catalysed by malate dehydrogenase: mdh (MMAR_4198).
5) (S)-Malate <=> Fumarate. (S)-Malate <=> Fumarate + H2O (R01082, EC 4.2.1.2). Catalysed by fumarate hydratase, class II: fum (MMAR_4368).
6) Fumarate <=> Succinate. Quinone + Succinate <=> Hydroquinone + Fumarate (R02164, EC 1.3.5.1). Catalysed by succinate dehydrogenase flavoprotein subunit: sdhA_1 (MMAR_0511), sdhA (MMAR_1201); succinate dehydrogenase iron-sulfur subunit: sdhB_1 (MMAR_0510), sdhB (MMAR_1200); succinate dehydrogenase cytochrome b subunit: sdhC (MMAR_1203); succinate dehydrogenase membrane anchor subunit: sdhD (MMAR_1202).
7) Succinate => Succinyl-CoA. ATP + Succinate + CoA <=> ADP + Orthophosphate + Succinyl-CoA (R00405, EC 6.2.1.5). Catalysed by succinyl-CoA synthetase alpha subunit: sucD (MMAR_4549); succinyl-CoA synthetase beta subunit: sucC (MMAR_4550).
8) Succinyl-CoA => 2-Oxoglutarate. 2 Reduced ferredoxin + Succinyl-CoA + CO2 + 2 H+ <=> 2 Oxidized ferredoxin + 2-Oxoglutarate + CoA (R01197, EC 1.2.7.11, 1.2.7.3). Catalysed by 2-oxoglutarate/2-oxoacid ferredoxin oxidoreductase subunit alpha: porA; 2-oxoglutarate/2-oxoacid ferredoxin oxidoreductase subunit beta: porB.
9) 2-Oxoglutarate => Isocitrate. Isocitrate + NADP+ <=> 2-Oxoglutarate + CO2 + NADPH + H+ (R00267, EC 1.1.1.42). Catalysed by isocitrate dehydrogenase: icd2 (MMAR_0158), icd1 (MMAR_1186).
10) Isocitrate => cis-Aconitate. Isocitrate <=> cis-Aconitate + H2O (R01900, EC 4.2.1.3). Catalysed by aconitate hydratase A / 2-methylisocitrate dehydratase: acn (MMAR_2282).
11) cis-Aconitate => Citrate. Citrate <=> cis-Aconitate + H2O (R01325, EC 4.2.1.3). Catalysed by aconitate hydratase A / 2-methylisocitrate dehydratase: acn.
12) Citrate => (3S)-Citryl-CoA. Reaction R01322. No gene is listed for this step.
13) (3S)-Citryl-CoA => Oxaloacetate + Acetyl-CoA. Reaction R00354. No gene is listed for this step.

Further reactions:
  Acetyl-CoA => Malonyl-CoA. ATP + Acetyl-CoA + HCO3- <=> ADP + Orthophosphate + Malonyl-CoA (R00742, EC 6.4.1.2). Catalysed by acetyl-CoA carboxylase biotin carboxyl carrier protein: MMAR_1336.
  (S)-Methylmalonyl-CoA => (R)-Methylmalonyl-CoA. (R)-Methylmalonyl-CoA <=> (S)-Methylmalonyl-CoA (R02765, EC 5.1.99.1). Catalysed by methylmalonyl-CoA/ethylmalonyl-CoA epimerase: gloA_1 (MMAR_4076).
  (R)-Methylmalonyl-CoA <=> Succinyl-CoA (R00833, EC 5.4.99.2). Catalysed by methylmalonyl-CoA mutase: mutA (MMAR_2302), mutB (MMAR_2303); methylmalonyl-CoA mutase, N-terminal domain: mcmA2a (MMAR_4798); methylmalonyl-CoA mutase, C-terminal domain: mcmA2b (MMAR_4797).
  2-Methylfumaryl-CoA <=> 3-Methylfumaryl-CoA (R09283, EC 5.4.1.3). Catalysed by 2-methylfumaryl-CoA isomerase: MMAR_4031.
  Acetoacetyl-CoA => Acetyl-CoA. 2 Acetyl-CoA <=> CoA + Acetoacetyl-CoA (R00238, EC 2.3.1.9). Catalysed by acetyl-CoA C-acetyltransferase: fadA2 (MMAR_0504), MMAR_2746, MMAR_4032, fadA4 (MMAR_4075), fadA3 (MMAR_4393), MMAR_4547, MMAR_4613, fadA (MMAR_4677), MMAR_4788, ltp3 (MMAR_5008).
  10-Formyltetrahydrofolate => 5,10-Methenyltetrahydrofolate. 5,10-Methenyltetrahydrofolate + H2O <=> 10-Formyltetrahydrofolate + H+ (R01655, EC 3.5.4.9). Catalysed by methylenetetrahydrofolate dehydrogenase (NADP+) / methenyltetrahydrofolate cyclohydrolase: folD (MMAR_1176).
  5,10-Methenyltetrahydrofolate => 5,10-Methylenetetrahydrofolate. 5,10-Methylenetetrahydrofolate + NADP+ <=> 5,10-Methenyltetrahydrofolate + NADPH (R01220, EC 1.5.1.5). Catalysed by methylenetetrahydrofolate dehydrogenase (NADP+) / methenyltetrahydrofolate cyclohydrolase: folD.
  Acetate => Acetyl-CoA. ATP + Acetate + CoA <=> AMP + Diphosphate + Acetyl-CoA (R00235, EC 6.2.1.1). Catalysed by acetyl-CoA synthetase: acs_1 (MMAR_3488), acs (MMAR_5155).

Modules complete in this genome:
  Phosphate acetyltransferase-acetate kinase pathway, acetyl-CoA => acetate (M00579)
